Teichoic acid biosynthesis - Haemophilus parainfluenzae
KEGG pathway hpr00552
Organism: Haemophilus parainfluenzae (Prokaryotes > Bacteria > other Gammaproteobacteria > Haemophilus)
The steps and any description are KEGG's general ones. This genome's genes are matched to them by orthology.
Class: Metabolism > Glycan biosynthesis and metabolism

Reactions:
- UDP-N-acetyl-D-glucosamine + di-trans,poly-cis-Undecaprenyl phosphate => N-Acetyl-alpha-D-glucosaminyl-diphospho-ditrans,octacis-undecaprenol. UDP-N-acetyl-D-glucosamine + di-trans,poly-cis-Undecaprenyl phosphate <=> N-Acetyl-alpha-D-glucosaminyl-diphospho-ditrans,octacis-undecaprenol + UMP (R12859, EC 2.7.8.33). Catalysed by UDP-GlcNAc:undecaprenyl-phosphate/decaprenyl-phosphate GlcNAc-1-phosphate transferase: PARA_17320.
- UDP-N-acetyl-alpha-D-glucosamine => UDP-2-acetamido-4-dehydro-2,6-dideoxyglucose. UDP-N-acetyl-alpha-D-glucosamine <=> UDP-2-acetamido-4-dehydro-2,6-dideoxyglucose + H2O (R10266, EC 4.2.1.135). Catalysed by UDP-N-acetylglucosamine 4,6-dehydratase: wbfY (PARA_02740).
